Polypeptide chain elongation in Streptomyces griseorubiginosus

Class: Protein biosynthesis. Proteins placed by automatic annotation (unreviewed entries).

Other members. Genes: efp (AQJ54_26310, A0A101RY44)
